Pathway: Sesquiterpenoid and triterpenoid biosynthesis - Tardiphaga alba
KEGG pathway talz00909
Organism: Tardiphaga alba (Prokaryotes > Bacteria > Alphaproteobacteria > Tardiphaga)
The steps and any description are KEGG's general ones. This genome's genes are matched to them by orthology.
Class: Metabolism > Metabolism of terpenoids and polyketides

Sesquiterpenoids (C15 terpenoids) are a group of terpenoids consisting of three isoprene units. They are derive from farnesyl diphosphate (FPP) and can be cyclized to produce various skeletal structures. Sesquiterpenoid biosynthesis begins with the loss of diphosphate from FPP under the action of sesquiterpene synthesis enzymes, generating an allylic cation that is highly susceptible to intramolecular attacks. Cyclization of the farnesyl cation may take place onto either of the remaining double bonds with the result that 6-, 10-, or 11-membered rings may be formed. Many sesquiterpenoids have been isolated from plants, fungi, marine organisms, and Streptomyces species. This map shows a few examples of acyclic and cyclic sesquiterpenoids.

Reactions:
  Squalene <=> Diploptene (R07322, EC 5.4.99.17). Catalysed by squalene-hopene/tetraprenyl-beta-curcumene cyclase: shc (RPMA_20050).
  Squalene => Diplopterol. Squalene + H2O <=> Diplopterol (R07323, EC 4.2.1.129). Catalysed by squalene-hopene/tetraprenyl-beta-curcumene cyclase: shc.
